RNA processing > organelle machinery > pre-RNA splicing > plastidial RNA splicing > splicing factor (WSL4)
Oryza sativa Japonica Group, MapMan bin assignment (MapMan store resource 541)

Identifier: 16.6.1.1.15
Parent bin: RNA processing > organelle machinery > pre-RNA splicing > plastidial RNA splicing

Genes assigned to this bin (1):
- LOC4329703 (pentatricopeptide repeat-containing protein At1g09900)
